Organism: Rattus norvegicus (translated from human by orthology)

Regulation collected from pathway and interaction resources:
- Binding partners, no direction known: A0A0G2JTJ9 [HuRI, IntAct; PMID 25416956, 32296183]

Target: Dnajc27
Identifier: Q6IML7
Protein name: DnaJ homolog subfamily C member 27